MapMan bin: Solute transport > carrier-mediated transport > VIT family > metal cation transporter (VIT)
Species: Allium sativum
Database: MapMan bin assignment (PLAZA 5.0)
Identifier: 24.2.12.1
Parent bin: Solute transport > carrier-mediated transport > VIT family

Genes assigned to this bin (3):
- Asa7G07722
- Asa7G05448
- Asa4G03308
